Cysteine biosynthesis in Candidatus Methylomirabilis oxyfera

Genome GCA_000091165.1 (Other_Bacteria); 6 of 8 orthologous groups present.

- MET3, Sulfate adenylyltransferase small subunit (COG2046; EC 2.7.7.4): DAMO_1035 (CBE68096.1, 397 aa)
  sulfate + ATP + H(+) = adenosine 5'-phosphosulfate + diphosphate
- CysC, Adenylylsulfate kinase (COG0529; EC 2.7.1.25): DAMO_0927 (CBE67988.1, 190 aa), DAMO_0985 (CBE68046.1, 199 aa)
  adenosine 5'-phosphosulfate + ATP = 3'-phosphoadenylyl sulfate + ADP + H(+)
- CysH, Phosphoadenylyl sulfate (PAPS) reductase (COG0175; EC 1.8.4.8): DAMO_1034 (CBE68095.1, 261 aa)
  [thioredoxin]-disulfide + sulfite + adenosine 3',5'-bisphosphate + 2 H(+) = [thioredoxin]-dithiol + 3'-phosphoadenylyl sulfate
- CysI, Sulfite reductase beta subunit (hemoprotein) (COG0155; EC 1.8.1.2): DAMO_1031 (CBE68092.1, 609 aa), DAMO_1712 (CBE68770.1, 128 aa)
  hydrogen sulfide + 3 NADP(+) + 3 H2O = sulfite + 3 NADPH + 4 H(+)
- CysE, Serine acetyltransferase (COG1045; EC 2.3.1.30): DAMO_0698 (CBE67768.1, 234 aa)
  L-serine + acetyl-CoA = O-acetyl-L-serine + CoA
- CysK, Cysteine synthase (COG0031; EC 2.5.1.47): DAMO_1023 (CBE68084.1, 304 aa), DAMO_1028 (CBE68089.1, 311 aa)
  O-acetyl-L-serine + hydrogen sulfide = L-cysteine + acetate
Not found in this genome: CysN (COG2895), CysJ (COG0369)
